# Fatty acid biosynthesis - Aquidulcibacter paucihalophilus
KEGG pathway apah00061
Organism: Aquidulcibacter paucihalophilus (Prokaryotes > Bacteria > Alphaproteobacteria > Aquidulcibacter)
The steps and any description are KEGG's general ones. This genome's genes are matched to them by orthology.
Class: Metabolism > Lipid metabolism

Fatty acid biosynthesis, elongation (module M00083, complete in this genome):
(1) Acetyl-[acyl-carrier protein] + Malonyl-[acyl-carrier protein] => Acetoacetyl-[acp]. Acetyl-[acyl-carrier protein] + Malonyl-[acyl-carrier protein] <=> Acetoacetyl-[acp] + CO2 + Acyl-carrier protein (R04355, EC 2.3.1.179, 2.3.1.41). Catalysed by 3-oxoacyl-[acyl-carrier-protein] synthase I: fabB (KB221_00890); 3-oxoacyl-[acyl-carrier-protein] synthase II: fabF (KB221_09285).
(2) Acetoacetyl-[acp] <=> (3R)-3-Hydroxybutanoyl-[acyl-carrier protein]. (3R)-3-Hydroxybutanoyl-[acyl-carrier protein] + NADP+ <=> Acetoacetyl-[acp] + NADPH + H+ (R04533, EC 1.1.1.100). Catalysed by 3-oxoacyl-[acyl-carrier protein] reductase: fabG (KB221_09300).
(3) (3R)-3-Hydroxybutanoyl-[acyl-carrier protein] <=> But-2-enoyl-[acyl-carrier protein]. (3R)-3-Hydroxybutanoyl-[acyl-carrier protein] <=> But-2-enoyl-[acyl-carrier protein] + H2O (R04428, EC 4.2.1.59). Catalysed by 3-hydroxyacyl-[acyl-carrier protein] dehydratase / trans-2-decenoyl-[acyl-carrier protein] isomerase: fabA (KB221_00895); 3-hydroxyacyl-[acyl-carrier-protein] dehydratase: fabZ (KB221_06900).
(4) But-2-enoyl-[acyl-carrier protein] <=> Butyryl-[acp]. Butyryl-[acp] + NAD+ <=> But-2-enoyl-[acyl-carrier protein] + NADH + H+ (R04429, EC 1.3.1.9). Catalysed by enoyl-[acyl-carrier protein] reductase I: KB221_00880. Alternatively: Butyryl-[acp] + NADP+ <=> But-2-enoyl-[acyl-carrier protein] + NADPH + H+ (R04430, EC 1.3.1.10). Catalysed by enoyl-[acyl-carrier protein] reductase I: KB221_00880.
(5) Butyryl-[acp] + Malonyl-[acyl-carrier protein] => 3-Oxohexanoyl-[acp]. Butyryl-[acp] + Malonyl-[acyl-carrier protein] <=> 3-Oxohexanoyl-[acp] + CO2 + Acyl-carrier protein (R04952, EC 2.3.1.179, 2.3.1.41). Catalysed by 3-oxoacyl-[acyl-carrier-protein] synthase I: fabB; 3-oxoacyl-[acyl-carrier-protein] synthase II: fabF.
(6) 3-Oxohexanoyl-[acp] <=> (3R)-3-Hydroxyhexanoyl-[acyl-carrier protein]. (3R)-3-Hydroxyhexanoyl-[acyl-carrier protein] + NADP+ <=> 3-Oxohexanoyl-[acp] + NADPH + H+ (R04953, EC 1.1.1.100). Catalysed by 3-oxoacyl-[acyl-carrier protein] reductase: fabG.
(7) (3R)-3-Hydroxyhexanoyl-[acyl-carrier protein] <=> trans-Hex-2-enoyl-[acp]. (3R)-3-Hydroxyhexanoyl-[acyl-carrier protein] <=> trans-Hex-2-enoyl-[acp] + H2O (R04954, EC 4.2.1.59). Catalysed by 3-hydroxyacyl-[acyl-carrier protein] dehydratase / trans-2-decenoyl-[acyl-carrier protein] isomerase: fabA; 3-hydroxyacyl-[acyl-carrier-protein] dehydratase: fabZ.
(8) trans-Hex-2-enoyl-[acp] <=> Hexanoyl-[acp]. Hexanoyl-[acp] + NAD+ <=> trans-Hex-2-enoyl-[acp] + NADH + H+ (R04955, EC 1.3.1.9). Catalysed by enoyl-[acyl-carrier protein] reductase I: KB221_00880. Alternatively: Hexanoyl-[acp] + NADP+ <=> trans-Hex-2-enoyl-[acp] + NADPH + H+ (R04956, EC 1.3.1.10). Catalysed by enoyl-[acyl-carrier protein] reductase I: KB221_00880.
(9) Hexanoyl-[acp] + Malonyl-[acyl-carrier protein] => 3-Oxooctanoyl-[acp]. Hexanoyl-[acp] + Malonyl-[acyl-carrier protein] <=> 3-Oxooctanoyl-[acp] + CO2 + Acyl-carrier protein (R04957, EC 2.3.1.179, 2.3.1.41). Catalysed by 3-oxoacyl-[acyl-carrier-protein] synthase I: fabB; 3-oxoacyl-[acyl-carrier-protein] synthase II: fabF.
(10) 3-Oxooctanoyl-[acp] <=> (3R)-3-Hydroxyoctanoyl-[acyl-carrier protein]. (3R)-3-Hydroxyoctanoyl-[acyl-carrier protein] + NADP+ <=> 3-Oxooctanoyl-[acp] + NADPH + H+ (R04536, EC 1.1.1.100). Catalysed by 3-oxoacyl-[acyl-carrier protein] reductase: fabG.
(11) (3R)-3-Hydroxyoctanoyl-[acyl-carrier protein] <=> trans-Oct-2-enoyl-[acp]. (3R)-3-Hydroxyoctanoyl-[acyl-carrier protein] <=> trans-Oct-2-enoyl-[acp] + H2O (R04537, EC 4.2.1.59). Catalysed by 3-hydroxyacyl-[acyl-carrier protein] dehydratase / trans-2-decenoyl-[acyl-carrier protein] isomerase: fabA; 3-hydroxyacyl-[acyl-carrier-protein] dehydratase: fabZ.
(12) trans-Oct-2-enoyl-[acp] <=> Octanoyl-[acp]. Octanoyl-[acp] + NAD+ <=> trans-Oct-2-enoyl-[acp] + NADH + H+ (R04958, EC 1.3.1.9). Catalysed by enoyl-[acyl-carrier protein] reductase I: KB221_00880. Alternatively: Octanoyl-[acp] + NADP+ <=> trans-Oct-2-enoyl-[acp] + NADPH + H+ (R04959, EC 1.3.1.10). Catalysed by enoyl-[acyl-carrier protein] reductase I: KB221_00880.
(13) Octanoyl-[acp] + Malonyl-[acyl-carrier protein] => 3-Oxodecanoyl-[acp]. Octanoyl-[acp] + Malonyl-[acyl-carrier protein] <=> 3-Oxodecanoyl-[acp] + CO2 + Acyl-carrier protein (R04960, EC 2.3.1.179, 2.3.1.41). Catalysed by 3-oxoacyl-[acyl-carrier-protein] synthase I: fabB; 3-oxoacyl-[acyl-carrier-protein] synthase II: fabF.
(14) 3-Oxodecanoyl-[acp] <=> (3R)-3-Hydroxydecanoyl-[acyl-carrier protein]. (3R)-3-Hydroxydecanoyl-[acyl-carrier protein] + NADP+ <=> 3-Oxodecanoyl-[acp] + NADPH (R04534, EC 1.1.1.100). Catalysed by 3-oxoacyl-[acyl-carrier protein] reductase: fabG.
(15) (3R)-3-Hydroxydecanoyl-[acyl-carrier protein] <=> trans-Dec-2-enoyl-[acp]. (3R)-3-Hydroxydecanoyl-[acyl-carrier protein] <=> trans-Dec-2-enoyl-[acp] + H2O (R04535, EC 4.2.1.59). Catalysed by 3-hydroxyacyl-[acyl-carrier protein] dehydratase / trans-2-decenoyl-[acyl-carrier protein] isomerase: fabA; 3-hydroxyacyl-[acyl-carrier-protein] dehydratase: fabZ.
(16) trans-Dec-2-enoyl-[acp] <=> Decanoyl-[acp]. Decanoyl-[acp] + NAD+ <=> trans-Dec-2-enoyl-[acp] + NADH + H+ (R04961, EC 1.3.1.9). Catalysed by enoyl-[acyl-carrier protein] reductase I: KB221_00880. Alternatively: Decanoyl-[acp] + NADP+ <=> trans-Dec-2-enoyl-[acp] + NADPH + H+ (R04962, EC 1.3.1.10). Catalysed by enoyl-[acyl-carrier protein] reductase I: KB221_00880.
(17) Decanoyl-[acp] + Malonyl-[acyl-carrier protein] => 3-Oxododecanoyl-[acp]. Decanoyl-[acp] + Malonyl-[acyl-carrier protein] <=> 3-Oxododecanoyl-[acp] + CO2 + Acyl-carrier protein (R04963, EC 2.3.1.179, 2.3.1.41). Catalysed by 3-oxoacyl-[acyl-carrier-protein] synthase I: fabB; 3-oxoacyl-[acyl-carrier-protein] synthase II: fabF.
(18) 3-Oxododecanoyl-[acp] <=> (3R)-3-Hydroxydodecanoyl-[acyl-carrier protein]. (3R)-3-Hydroxydodecanoyl-[acyl-carrier protein] + NADP+ <=> 3-Oxododecanoyl-[acp] + NADPH + H+ (R04964, EC 1.1.1.100). Catalysed by 3-oxoacyl-[acyl-carrier protein] reductase: fabG.
(19) (3R)-3-Hydroxydodecanoyl-[acyl-carrier protein] <=> trans-Dodec-2-enoyl-[acp]. (3R)-3-Hydroxydodecanoyl-[acyl-carrier protein] <=> trans-Dodec-2-enoyl-[acp] + H2O (R04965, EC 4.2.1.59). Catalysed by 3-hydroxyacyl-[acyl-carrier protein] dehydratase / trans-2-decenoyl-[acyl-carrier protein] isomerase: fabA; 3-hydroxyacyl-[acyl-carrier-protein] dehydratase: fabZ.
(20) trans-Dodec-2-enoyl-[acp] <=> Dodecanoyl-[acyl-carrier protein]. Dodecanoyl-[acyl-carrier protein] + NAD+ <=> trans-Dodec-2-enoyl-[acp] + NADH + H+ (R04724, EC 1.3.1.9). Catalysed by enoyl-[acyl-carrier protein] reductase I: KB221_00880. Alternatively: Dodecanoyl-[acyl-carrier protein] + NADP+ <=> trans-Dodec-2-enoyl-[acp] + NADPH + H+ (R04725, EC 1.3.1.10). Catalysed by enoyl-[acyl-carrier protein] reductase I: KB221_00880.
(21) Dodecanoyl-[acyl-carrier protein] + Malonyl-[acyl-carrier protein] => 3-Oxotetradecanoyl-[acp]. Dodecanoyl-[acyl-carrier protein] + Malonyl-[acyl-carrier protein] <=> 3-Oxotetradecanoyl-[acp] + CO2 + Acyl-carrier protein (R04726, EC 2.3.1.179, 2.3.1.41). Catalysed by 3-oxoacyl-[acyl-carrier-protein] synthase I: fabB; 3-oxoacyl-[acyl-carrier-protein] synthase II: fabF.
(22) 3-Oxotetradecanoyl-[acp] <=> (3R)-3-Hydroxytetradecanoyl-[acyl-carrier protein]. (3R)-3-Hydroxytetradecanoyl-[acyl-carrier protein] + NADP+ <=> 3-Oxotetradecanoyl-[acp] + NADPH + H+ (R04566, EC 1.1.1.100). Catalysed by 3-oxoacyl-[acyl-carrier protein] reductase: fabG.
(23) (3R)-3-Hydroxytetradecanoyl-[acyl-carrier protein] <=> trans-Tetradec-2-enoyl-[acp]. (3R)-3-Hydroxytetradecanoyl-[acyl-carrier protein] <=> trans-Tetradec-2-enoyl-[acp] + H2O (R04568, EC 4.2.1.59). Catalysed by 3-hydroxyacyl-[acyl-carrier protein] dehydratase / trans-2-decenoyl-[acyl-carrier protein] isomerase: fabA; 3-hydroxyacyl-[acyl-carrier-protein] dehydratase: fabZ.
(24) trans-Tetradec-2-enoyl-[acp] <=> Tetradecanoyl-[acp]. Tetradecanoyl-[acp] + NAD+ <=> trans-Tetradec-2-enoyl-[acp] + NADH + H+ (R04966, EC 1.3.1.9). Catalysed by enoyl-[acyl-carrier protein] reductase I: KB221_00880. Alternatively: Tetradecanoyl-[acp] + NADP+ <=> trans-Tetradec-2-enoyl-[acp] + NADPH + H+ (R04967, EC 1.3.1.10). Catalysed by enoyl-[acyl-carrier protein] reductase I: KB221_00880.
(25) Tetradecanoyl-[acp] + Malonyl-[acyl-carrier protein] => 3-Oxohexadecanoyl-[acp]. Tetradecanoyl-[acp] + Malonyl-[acyl-carrier protein] <=> 3-Oxohexadecanoyl-[acp] + CO2 + Acyl-carrier protein (R04968, EC 2.3.1.179, 2.3.1.41). Catalysed by 3-oxoacyl-[acyl-carrier-protein] synthase I: fabB; 3-oxoacyl-[acyl-carrier-protein] synthase II: fabF.
(26) 3-Oxohexadecanoyl-[acp] <=> (3R)-3-Hydroxypalmitoyl-[acyl-carrier protein]. (3R)-3-Hydroxypalmitoyl-[acyl-carrier protein] + NADP+ <=> 3-Oxohexadecanoyl-[acp] + NADPH + H+ (R04543, EC 1.1.1.100). Catalysed by 3-oxoacyl-[acyl-carrier protein] reductase: fabG.
(27) (3R)-3-Hydroxypalmitoyl-[acyl-carrier protein] <=> trans-Hexadec-2-enoyl-[acp]. (3R)-3-Hydroxypalmitoyl-[acyl-carrier protein] <=> trans-Hexadec-2-enoyl-[acp] + H2O (R04544, EC 4.2.1.59). Catalysed by 3-hydroxyacyl-[acyl-carrier protein] dehydratase / trans-2-decenoyl-[acyl-carrier protein] isomerase: fabA; 3-hydroxyacyl-[acyl-carrier-protein] dehydratase: fabZ.
(28) trans-Hexadec-2-enoyl-[acp] <=> Hexadecanoyl-[acp]. Hexadecanoyl-[acp] + NAD+ <=> trans-Hexadec-2-enoyl-[acp] + NADH + H+ (R04969, EC 1.3.1.9). Catalysed by enoyl-[acyl-carrier protein] reductase I: KB221_00880. Alternatively: Hexadecanoyl-[acp] + NADP+ <=> trans-Hexadec-2-enoyl-[acp] + NADPH + H+ (R04970, EC 1.3.1.10). Catalysed by enoyl-[acyl-carrier protein] reductase I: KB221_00880.

Fatty acid biosynthesis, initiation (module M00082, complete in this genome):
(1) Acetyl-CoA <=> Malonyl-CoA. ATP + Acetyl-CoA + HCO3- <=> ADP + Orthophosphate + Malonyl-CoA (R00742, EC 6.4.1.2). Catalysed by acetyl-CoA carboxylase, biotin carboxylase subunit: accC (KB221_09075); acetyl-CoA carboxylase carboxyl transferase subunit alpha: KB221_09850; acetyl-CoA carboxylase carboxyl transferase subunit beta: KB221_01500; acetyl-CoA carboxylase biotin carboxyl carrier protein: accB (KB221_09070).
(2) Malonyl-CoA => Malonyl-[acyl-carrier protein]. Malonyl-CoA + Acyl-carrier protein <=> CoA + Malonyl-[acyl-carrier protein] (R01626, EC 2.3.1.39). Catalysed by [acyl-carrier-protein] S-malonyltransferase: fabD (KB221_09305).
(3) From the substrate of step 1: Acetyl-CoA => Acetyl-[acyl-carrier protein]. Reaction R01624. No gene is listed for this step.
(4) Acetyl-[acyl-carrier protein] + Malonyl-[acyl-carrier protein] => Acetoacetyl-[acp]. Reaction R04355 (fabB, fabF), as in step 1 of module M00083.
  Alternative to steps 3-4: Acetyl-CoA + Malonyl-[acyl-carrier protein] => Acetoacetyl-[acp]. Acetyl-CoA + Malonyl-[acyl-carrier protein] <=> Acetoacetyl-[acp] + CoA + CO2 (R10707, EC 2.3.1.180). Catalysed by 3-oxoacyl-[acyl-carrier-protein] synthase III: KB221_05615, KB221_07690.

Further reactions:
  Acyl-[acyl-carrier protein] + Malonyl-[acyl-carrier protein] => 3-Oxoacyl-[acyl-carrier protein]. Acyl-[acyl-carrier protein] + Malonyl-[acyl-carrier protein] <=> 3-Oxoacyl-[acyl-carrier protein] + CO2 + Acyl-carrier protein (R02768, EC 2.3.1.179, 2.3.1.41). Catalysed by 3-oxoacyl-[acyl-carrier-protein] synthase I: fabB; 3-oxoacyl-[acyl-carrier-protein] synthase II: fabF.
  3-Oxoacyl-[acyl-carrier protein] <=> (3R)-3-Hydroxyacyl-[acyl-carrier protein]. (3R)-3-Hydroxyacyl-[acyl-carrier protein] + NADP+ <=> 3-Oxoacyl-[acyl-carrier protein] + NADPH + H+ (R02767, EC 1.1.1.100). Catalysed by 3-oxoacyl-[acyl-carrier protein] reductase: fabG.
  (3R)-3-Hydroxyacyl-[acyl-carrier protein] <=> trans-2,3-Dehydroacyl-[acyl-carrier protein]. (3R)-3-Hydroxyacyl-[acyl-carrier protein] <=> trans-2,3-Dehydroacyl-[acyl-carrier protein] + H2O (R10208, EC 4.2.1.59). Catalysed by 3-hydroxyacyl-[acyl-carrier protein] dehydratase / trans-2-decenoyl-[acyl-carrier protein] isomerase: fabA; 3-hydroxyacyl-[acyl-carrier-protein] dehydratase: fabZ.
  trans-2,3-Dehydroacyl-[acyl-carrier protein] <=> Acyl-[acyl-carrier protein]. Acyl-[acyl-carrier protein] + NAD+ <=> trans-2,3-Dehydroacyl-[acyl-carrier protein] + NADH + H+ (R01403, EC 1.3.1.9). Catalysed by enoyl-[acyl-carrier protein] reductase I: KB221_00880.
  trans-2,3-Dehydroacyl-[acyl-carrier protein] <=> Acyl-[acyl-carrier protein]. Acyl-[acyl-carrier protein] + NADP+ <=> trans-2,3-Dehydroacyl-[acyl-carrier protein] + NADPH + H+ (R01404, EC 1.3.1.10). Catalysed by enoyl-[acyl-carrier protein] reductase I: KB221_00880.
  Hexadecanoyl-[acp] + Malonyl-[acyl-carrier protein] => 3-Oxostearoyl-[acp]. Hexadecanoyl-[acp] + Malonyl-[acyl-carrier protein] <=> 3-Oxostearoyl-[acp] + Acyl-carrier protein + CO2 (R07762, EC 2.3.1.179, 2.3.1.41). Catalysed by 3-oxoacyl-[acyl-carrier-protein] synthase I: fabB; 3-oxoacyl-[acyl-carrier-protein] synthase II: fabF.
  3-Oxostearoyl-[acp] <=> (3R)-3-Hydroxyoctadecanoyl-[acyl-carrier protein]. 3-Oxostearoyl-[acp] + NADPH + H+ <=> (3R)-3-Hydroxyoctadecanoyl-[acyl-carrier protein] + NADP+ (R07763, EC 1.1.1.100). Catalysed by 3-oxoacyl-[acyl-carrier protein] reductase: fabG.
  (3R)-3-Hydroxyoctadecanoyl-[acyl-carrier protein] <=> (2E)-Octadecenoyl-[acp]. (3R)-3-Hydroxyoctadecanoyl-[acyl-carrier protein] <=> (2E)-Octadecenoyl-[acp] + H2O (R07764, EC 2.3.1.-, 4.2.1.-). Catalysed by 3-hydroxyacyl-[acyl-carrier-protein] dehydratase: fabZ.
  (2E)-Octadecenoyl-[acp] <=> Octadecanoyl-[acyl-carrier protein]. (2E)-Octadecenoyl-[acp] + NADH + H+ <=> Octadecanoyl-[acyl-carrier protein] + NAD+ (R07765, EC 1.3.1.9). Catalysed by enoyl-[acyl-carrier protein] reductase I: KB221_00880.
  trans-Dec-2-enoyl-[acp] <=> cis-Dec-3-enoyl-[acp] (R07639, EC 5.3.3.14). Catalysed by 3-hydroxyacyl-[acyl-carrier protein] dehydratase / trans-2-decenoyl-[acyl-carrier protein] isomerase: fabA.

Other genes on the map:
  KB221_08410: acyl carrier protein [K02078]
  KB221_09290: acyl carrier protein [K02078]

Modules complete in this genome:
  Fatty acid biosynthesis, initiation (M00082)
  Fatty acid biosynthesis, elongation (M00083)
